# Hoxd3
Organism: Rattus norvegicus (translated from human by orthology)
Evidence: text mining, prediction, high-throughput screens or automatic expansion of pathway diagrams; not curated as such by hand
Identifier: D3Z957

Text-mined or predicted regulation:
1. Transcription factors without a cited paper, each regulates transcription of Hoxd3: A0A8I5ZMQ8, Egr1, Ets1, Hnf4a, Prdm14, Zfp263 [PAZAR, DoRothEA confidence D]; A0A8I6AEB9 [ReMap, DoRothEA confidence D]; Suz12, Tcf12 [ENCODE-proximal]